Valine, leucine and isoleucine degradation - Pseudomonas citronellolis
KEGG pathway pcq00280
Organism: Pseudomonas citronellolis (Prokaryotes > Bacteria > other Gammaproteobacteria > Pseudomonas)
Projected from a reference pathway through KEGG orthologs, so not all of it need apply to this organism.
Class: Metabolism > Amino acid metabolism

Leucine degradation, leucine => acetoacetate + acetyl-CoA (module M00036, complete in this genome):
(1) L-Leucine <=> 4-Methyl-2-oxopentanoate. L-Leucine + 2-Oxoglutarate <=> 4-Methyl-2-oxopentanoate + L-Glutamate (R01090, EC 2.6.1.42). Catalysed by branched-chain amino acid aminotransferase: ilvE (PcP3B5_57660).
(2) 4-Methyl-2-oxopentanoate + Enzyme N6-(lipoyl)lysine => [Dihydrolipoyllysine-residue (2-methylpropanoyl)transferase] S-(3-methylbutanoyl)dihydrolipoyllysine. 4-Methyl-2-oxopentanoate + Thiamin diphosphate <=> 3-Methyl-1-hydroxybutyl-ThPP + CO2 (R07601, EC 1.2.4.4). Catalysed by 2-oxoisovalerate dehydrogenase E1 component subunit alpha: bkdA1 (PcP3B5_35980); 2-oxoisovalerate dehydrogenase E1 component subunit beta: bkdA2 (PcP3B5_35990). Then: 3-Methyl-1-hydroxybutyl-ThPP + Enzyme N6-(lipoyl)lysine <=> [Dihydrolipoyllysine-residue (2-methylpropanoyl)transferase] S-(3-methylbutanoyl)dihydrolipoyllysine + Thiamin diphosphate (R07602, EC 1.2.4.4). Catalysed by 2-oxoisovalerate dehydrogenase E1 component subunit alpha: bkdA1; 2-oxoisovalerate dehydrogenase E1 component subunit beta: bkdA2.
(3) [Dihydrolipoyllysine-residue (2-methylpropanoyl)transferase] S-(3-methylbutanoyl)dihydrolipoyllysine => 3-Methylbutanoyl-CoA + Enzyme N6-(dihydrolipoyl)lysine. 3-Methylbutanoyl-CoA + Enzyme N6-(dihydrolipoyl)lysine <=> CoA + [Dihydrolipoyllysine-residue (2-methylpropanoyl)transferase] S-(3-methylbutanoyl)dihydrolipoyllysine (R04097, EC 2.3.1.168). Catalysed by 2-oxoisovalerate dehydrogenase E2 component (dihydrolipoyl transacylase): bkdB (PcP3B5_36000).
(4) Enzyme N6-(dihydrolipoyl)lysine => Enzyme N6-(lipoyl)lysine. Enzyme N6-(dihydrolipoyl)lysine + NAD+ <=> Enzyme N6-(lipoyl)lysine + NADH + H+ (R07618, EC 1.8.1.4). Catalysed by dihydrolipoyl dehydrogenase: lpd (PcP3B5_23780), lpdV (PcP3B5_36010).
(5) From the product of step 3: 3-Methylbutanoyl-CoA => 3-Methylcrotonyl-CoA. 3-Methylbutanoyl-CoA + FAD <=> 3-Methylcrotonyl-CoA + FADH2 (R04095, EC 1.3.8.4, 1.3.8.7). Catalysed by acyl-CoA dehydrogenase: acdA_1 (PcP3B5_02200), mmgC_8 (PcP3B5_24260), bbsG (PcP3B5_24320), PcP3B5_31070, acrC_4 (PcP3B5_42240), acrC_5 (PcP3B5_57470); isovaleryl-CoA dehydrogenase: mmgC_11 (PcP3B5_35090).
(6) 3-Methylcrotonyl-CoA => 3-Methylglutaconyl-CoA. ATP + 3-Methylcrotonyl-CoA + HCO3- <=> ADP + Orthophosphate + 3-Methylglutaconyl-CoA (R04138, EC 6.4.1.4). Catalysed by 3-methylcrotonyl-CoA carboxylase alpha subunit: accA1_2 (PcP3B5_35120); 3-methylcrotonyl-CoA carboxylase beta subunit: PcP3B5_35100.
(7) 3-Methylglutaconyl-CoA <=> (S)-3-Hydroxy-3-methylglutaryl-CoA. (S)-3-Hydroxy-3-methylglutaryl-CoA <=> 3-Methylglutaconyl-CoA + H2O (R02085, EC 4.2.1.18). Catalysed by methylglutaconyl-CoA hydratase: menB (PcP3B5_35110).
(8) (S)-3-Hydroxy-3-methylglutaryl-CoA => Acetoacetate. (S)-3-Hydroxy-3-methylglutaryl-CoA <=> Acetyl-CoA + Acetoacetate (R01360, EC 4.1.3.4). Catalysed by hydroxymethylglutaryl-CoA lyase: yngG_1 (PcP3B5_30970), yngG_2 (PcP3B5_35130), yngG_3 (PcP3B5_37130).

Further reactions:
  L-Leucine <=> 4-Methyl-2-oxopentanoate. L-Leucine + H2O + NAD+ <=> 4-Methyl-2-oxopentanoate + Ammonia + NADH + H+ (R01088, EC 1.4.1.9). Catalysed by leucine dehydrogenase: ldh (PcP3B5_50940).
  3-Methyl-2-oxobutanoic acid + Thiamin diphosphate => 2-Methyl-1-hydroxypropyl-ThPP. 3-Methyl-2-oxobutanoic acid + Thiamin diphosphate <=> 2-Methyl-1-hydroxypropyl-ThPP + CO2 (R07599, EC 1.2.4.4). Catalysed by 2-oxoisovalerate dehydrogenase E1 component subunit alpha: bkdA1; 2-oxoisovalerate dehydrogenase E1 component subunit beta: bkdA2.
  2-Methyl-1-hydroxypropyl-ThPP + Enzyme N6-(lipoyl)lysine <=> [Dihydrolipoyllysine-residue (2-methylpropanoyl)transferase] S-(2-methylpropanoyl)dihydrolipoyllysine + Thiamin diphosphate (R07600, EC 1.2.4.4). Catalysed by 2-oxoisovalerate dehydrogenase E1 component subunit alpha: bkdA1; 2-oxoisovalerate dehydrogenase E1 component subunit beta: bkdA2.
  (S)-3-Methyl-2-oxopentanoic acid + Thiamin diphosphate => 2-Methyl-1-hydroxybutyl-ThPP. (S)-3-Methyl-2-oxopentanoic acid + Thiamin diphosphate <=> 2-Methyl-1-hydroxybutyl-ThPP + CO2 (R07603, EC 1.2.4.4). Catalysed by 2-oxoisovalerate dehydrogenase E1 component subunit alpha: bkdA1; 2-oxoisovalerate dehydrogenase E1 component subunit beta: bkdA2.
  Enzyme N6-(lipoyl)lysine + 2-Methyl-1-hydroxybutyl-ThPP => [Dihydrolipoyllysine-residue (2-methylpropanoyl)transferase] S-(2-methylbutanoyl)dihydrolipoyllysine + Thiamin diphosphate. 2-Methyl-1-hydroxybutyl-ThPP + Enzyme N6-(lipoyl)lysine <=> [Dihydrolipoyllysine-residue (2-methylpropanoyl)transferase] S-(2-methylbutanoyl)dihydrolipoyllysine + Thiamin diphosphate (R07604, EC 1.2.4.4). Catalysed by 2-oxoisovalerate dehydrogenase E1 component subunit alpha: bkdA1; 2-oxoisovalerate dehydrogenase E1 component subunit beta: bkdA2.
  [Dihydrolipoyllysine-residue (2-methylpropanoyl)transferase] S-(2-methylbutanoyl)dihydrolipoyllysine => (S)-2-Methylbutanoyl-CoA + Enzyme N6-(dihydrolipoyl)lysine. (S)-2-Methylbutanoyl-CoA + Enzyme N6-(dihydrolipoyl)lysine <=> CoA + [Dihydrolipoyllysine-residue (2-methylpropanoyl)transferase] S-(2-methylbutanoyl)dihydrolipoyllysine (R03174, EC 2.3.1.168). Catalysed by 2-oxoisovalerate dehydrogenase E2 component (dihydrolipoyl transacylase): bkdB.
  (S)-2-Methylbutanoyl-CoA => 2-Methylbut-2-enoyl-CoA. (S)-2-Methylbutanoyl-CoA + Acceptor <=> 2-Methylbut-2-enoyl-CoA + Reduced acceptor (R03172, EC 1.3.8.1, 1.3.8.7). Catalysed by butyryl-CoA dehydrogenase: mmgC_10 (PcP3B5_30330); acyl-CoA dehydrogenase: acdA_1, mmgC_8, bbsG, PcP3B5_31070, acrC_4, acrC_5.
  2-Methylbut-2-enoyl-CoA => (2S,3S)-3-Hydroxy-2-methylbutanoyl-CoA. (2S,3S)-3-Hydroxy-2-methylbutanoyl-CoA <=> 2-Methylbut-2-enoyl-CoA + H2O (R04204, EC 4.2.1.17). Catalysed by enoyl-CoA hydratase: paaF_4 (PcP3B5_34000); 3-hydroxyacyl-CoA dehydrogenase / enoyl-CoA hydratase / 3-hydroxybutyryl-CoA epimerase: fadJ_2 (PcP3B5_38490); 3-hydroxyacyl-CoA dehydrogenase / enoyl-CoA hydratase / 3-hydroxybutyryl-CoA epimerase / enoyl-CoA isomerase: fadB_2 (PcP3B5_19130).
  (2S,3S)-3-Hydroxy-2-methylbutanoyl-CoA <=> 2-Methylacetoacetyl-CoA. (2S,3S)-3-Hydroxy-2-methylbutanoyl-CoA + NAD+ <=> 2-Methylacetoacetyl-CoA + NADH + H+ (R04203, EC 1.1.1.35). Catalysed by 3-hydroxyacyl-CoA dehydrogenase / enoyl-CoA hydratase / 3-hydroxybutyryl-CoA epimerase: fadJ_2; 3-hydroxyacyl-CoA dehydrogenase / enoyl-CoA hydratase / 3-hydroxybutyryl-CoA epimerase / enoyl-CoA isomerase: fadB_2.
  2-Methylacetoacetyl-CoA => Propanoyl-CoA + Acetyl-CoA. Propanoyl-CoA + Acetyl-CoA <=> CoA + 2-Methylacetoacetyl-CoA (R00927, EC 2.3.1.16). Catalysed by acetyl-CoA acyltransferase: fadA_1 (PcP3B5_19140), fadA_3 (PcP3B5_38640), fadA_4 (PcP3B5_42290).
  Acetyl-CoA <=> Acetoacetyl-CoA. 2 Acetyl-CoA <=> CoA + Acetoacetyl-CoA (R00238, EC 2.3.1.16, 2.3.1.9). Catalysed by acetyl-CoA C-acetyltransferase: thlA_1 (PcP3B5_09930), bktB (PcP3B5_25250), thlA_2 (PcP3B5_30320), thlA_3 (PcP3B5_30390), fadA_2 (PcP3B5_38500), phbA (PcP3B5_42830), thlA_4 (PcP3B5_54050), fadI (PcP3B5_55400); acetyl-CoA acyltransferase: fadA_1, fadA_3, fadA_4.
  [Dihydrolipoyllysine-residue (2-methylpropanoyl)transferase] S-(2-methylpropanoyl)dihydrolipoyllysine => 2-Methylpropanoyl-CoA + Enzyme N6-(dihydrolipoyl)lysine. 2-Methylpropanoyl-CoA + Enzyme N6-(dihydrolipoyl)lysine <=> CoA + [Dihydrolipoyllysine-residue (2-methylpropanoyl)transferase] S-(2-methylpropanoyl)dihydrolipoyllysine (R02662, EC 2.3.1.168). Catalysed by 2-oxoisovalerate dehydrogenase E2 component (dihydrolipoyl transacylase): bkdB.
  2-Methylpropanoyl-CoA => 2-Methylprop-2-enoyl-CoA. 2-Methylpropanoyl-CoA + Acceptor <=> 2-Methylprop-2-enoyl-CoA + Reduced acceptor (R02661, EC 1.3.8.1, 1.3.8.7). Catalysed by butyryl-CoA dehydrogenase: mmgC_10; acyl-CoA dehydrogenase: acdA_1, mmgC_8, bbsG, PcP3B5_31070, acrC_4, acrC_5.
  2-Methylprop-2-enoyl-CoA => (S)-3-Hydroxyisobutyryl-CoA. 2-Methylprop-2-enoyl-CoA + H2O <=> (S)-3-Hydroxyisobutyryl-CoA (R04224, EC 4.2.1.17). Catalysed by enoyl-CoA hydratase: paaF_4; 3-hydroxyacyl-CoA dehydrogenase / enoyl-CoA hydratase / 3-hydroxybutyryl-CoA epimerase: fadJ_2; 3-hydroxyacyl-CoA dehydrogenase / enoyl-CoA hydratase / 3-hydroxybutyryl-CoA epimerase / enoyl-CoA isomerase: fadB_2.
  (S)-3-Hydroxyisobutyrate <=> (S)-Methylmalonate semialdehyde. (S)-3-Hydroxyisobutyrate + NAD+ <=> (S)-Methylmalonate semialdehyde + NADH + H+ (R05066, EC 1.1.1.31). Catalysed by 3-hydroxyisobutyrate dehydrogenase: mmsB_1 (PcP3B5_28100).
  (S)-Methylmalonate semialdehyde => Methylmalonate. (S)-Methylmalonate semialdehyde + NAD+ + H2O <=> Methylmalonate + NADH + H+ (R03869, EC 1.2.1.3). Catalysed by aldehyde dehydrogenase (NAD+): yfmT_2 (PcP3B5_56470).
  Methylmalonate => (R)-Methylmalonyl-CoA. Methylmalonate + CoA + ATP <=> (R)-Methylmalonyl-CoA + AMP + Diphosphate (R03383, EC 6.2.1.-). Catalysed by malonyl-CoA/methylmalonyl-CoA synthetase: lcfB_1 (PcP3B5_04530).
  3-Methylcrotonyl-CoA <=> 3-Hydroxyisovaleryl-CoA. 3-Hydroxyisovaleryl-CoA <=> 3-Methylcrotonyl-CoA + H2O (R04137, EC 4.2.1.17). Catalysed by enoyl-CoA hydratase: paaF_4; 3-hydroxyacyl-CoA dehydrogenase / enoyl-CoA hydratase / 3-hydroxybutyryl-CoA epimerase: fadJ_2; 3-hydroxyacyl-CoA dehydrogenase / enoyl-CoA hydratase / 3-hydroxybutyryl-CoA epimerase / enoyl-CoA isomerase: fadB_2.
  Acetoacetate <=> Acetoacetyl-CoA. Succinyl-CoA + Acetoacetate <=> Succinate + Acetoacetyl-CoA (R00410, EC 2.8.3.5). Catalysed by 3-oxoacid CoA-transferase subunit A: scoA (PcP3B5_30370); 3-oxoacid CoA-transferase subunit B: scoB (PcP3B5_30380).
  Acetoacetate => Acetoacetyl-CoA. ATP + Acetoacetate + CoA <=> AMP + Diphosphate + Acetoacetyl-CoA (R01357, EC 6.2.1.16). Catalysed by acetoacetyl-CoA synthetase: acsA_1 (PcP3B5_29990).
  L-Valine <=> 3-Methyl-2-oxobutanoic acid. L-Valine + 2-Oxoglutarate <=> 3-Methyl-2-oxobutanoic acid + L-Glutamate (R01214, EC 2.6.1.42). Catalysed by branched-chain amino acid aminotransferase: ilvE.
  L-Valine <=> 3-Methyl-2-oxobutanoic acid. L-Valine + H2O + NAD+ <=> 3-Methyl-2-oxobutanoic acid + Ammonia + NADH + H+ (R01434, EC 1.4.1.9). Catalysed by leucine dehydrogenase: ldh.
  2-Methyl-3-oxopropanoate => Propanoyl-CoA. 2-Methyl-3-oxopropanoate + CoA + NAD+ <=> Propanoyl-CoA + CO2 + NADH + H+ (R00922, EC 1.2.1.27). Catalysed by malonate-semialdehyde dehydrogenase (acetylating) / methylmalonate-semialdehyde dehydrogenase: mmsA_1 (PcP3B5_28110), mmsA_2 (PcP3B5_28560), mmsA_3 (PcP3B5_61500).
  L-Isoleucine <=> (S)-3-Methyl-2-oxopentanoic acid. L-Isoleucine + 2-Oxoglutarate <=> (S)-3-Methyl-2-oxopentanoic acid + L-Glutamate (R02199, EC 2.6.1.42). Catalysed by branched-chain amino acid aminotransferase: ilvE.
  L-3-Aminoisobutanoate <=> (S)-Methylmalonate semialdehyde. L-Alanine + (S)-Methylmalonate semialdehyde <=> Pyruvate + L-3-Aminoisobutanoate (R04187, EC 2.6.1.18). Catalysed by beta-alanine--pyruvate transaminase: PcP3B5_61520.

Modules complete in this genome:
  Leucine degradation, leucine => acetoacetate + acetyl-CoA (M00036)
